Organism: Methylocystis heyeri. Proteins placed by automatic annotation (unreviewed entries).

Sub-pathway: formate from formaldehyde (H(4)MPT route)
Step 3 of 5: methenyltetrahydromethanopterin cyclohydrolase (EC 3.5.4.27). Genes: mch (H2LOC_003815, A0A6B8K9C3)
  5,10-methenyl-5,6,7,8-tetrahydromethanopterin + H2O = N(5)-formyl-5,6,7,8-tetrahydromethanopterin + H(+) [RHEA:19053]
Step 4 of 5: formylmethanofuran--tetrahydromethanopterin N-formyltransferase (EC 2.3.1.101). Genes: fhcD (H2LOC_018910, A0A6B8KGT7)
  N-formylmethanofuran + 5,6,7,8-tetrahydromethanopterin + H(+) = N(5)-formyl-5,6,7,8-tetrahydromethanopterin + methanofuran [RHEA:18061]

Pathway: formaldehyde degradation (one-carbon metabolism) in Methylocystis heyeri.
